Pentose phosphate pathway in Pseudomonas syringae pv. pisi str. 1704B

Class: Carbohydrate degradation. Proteins placed by automatic annotation (unreviewed entries).

Sub-pathway: D-ribose 5-phosphate from D-ribulose 5-phosphate (non-oxidative stage)
Step 1 of 1: ribose-5-phosphate isomerase (EC 5.3.1.6). Genes: rpiA (PSYPI_15173, F3G997)
  aldehydo-D-ribose 5-phosphate = D-ribulose 5-phosphate [RHEA:14657]

Sub-pathway: D-glyceraldehyde 3-phosphate and beta-D-fructose 6-phosphate from D-ribose 5-phosphate and D-xylulose 5-phosphate (non-oxidative stage)
Step 2 of 3: transaldolase (EC 2.2.1.2). Genes: tal (PSYPI_23869, F3GDP6)
  D-sedoheptulose 7-phosphate + D-glyceraldehyde 3-phosphate = D-erythrose 4-phosphate + beta-D-fructose 6-phosphate [RHEA:17053]

Sub-pathway: D-ribulose 5-phosphate from D-glucose 6-phosphate (oxidative stage)
Step 1 of 3: glucose-6-phosphate dehydrogenase (NADP(+)) (EC 1.1.1.49); glucose-6-phosphate dehydrogenase [NAD(P)(+)] (EC 1.1.1.363). Genes: zwf (PSYPI_08600, F3G5W2), zwf (PSYPI_09495, F3G6B4)
  D-glucose 6-phosphate + NADP(+) = 6-phospho-D-glucono-1,5-lactone + NADPH + H(+) [RHEA:15841]

Not placed at a step:
Other members. Genes: PSYPI_35520 (F3GJP0)
